A KEGG organism pathway
Organism: Pseudomonas denitrificans (nom. rej.) (Prokaryotes > Bacteria > other Gammaproteobacteria > Halopseudomonas)
The steps and any description are KEGG's general ones. This genome's genes are matched to them by orthology.

## Reaction sequence 1 (genes listed for only part of it)
Step 1: L-Methionine => S-Adenosyl-L-methionine. Orthophosphate + Diphosphate + S-Adenosyl-L-methionine <=> ATP + L-Methionine + H2O (R00177, EC 2.5.1.6). Catalysed by S-adenosylmethionine synthetase: F1C79_21635.
Step 2: S-Adenosyl-L-methionine => S-Adenosylmethioninamine. S-Adenosyl-L-methionine + H+ <=> S-Adenosylmethioninamine + CO2 (R00178, EC 4.1.1.50). Catalysed by S-adenosylmethionine decarboxylase: speD (F1C79_28065).
Step 3: S-Adenosylmethioninamine => 5'-Methylthioadenosine. S-Adenosylmethioninamine + Putrescine <=> 5'-Methylthioadenosine + Spermidine (R01920, EC 2.5.1.16). Catalysed by spermidine synthase: speE (F1C79_03690), speE (F1C79_11370).
Step 4: 5'-Methylthioadenosine => 5-Methylthio-D-ribose. Reaction R01401. No gene is listed for this step.
Step 5: 5-Methylthio-D-ribose => S-Methyl-5-thio-D-ribose 1-phosphate. Reaction R04143. No gene is listed for this step.
* Alternative to steps 4-5: 5'-Methylthioadenosine => S-Methyl-5-thio-D-ribose 1-phosphate. 5'-Methylthioadenosine + Orthophosphate <=> Adenine + S-Methyl-5-thio-D-ribose 1-phosphate (R01402, EC 2.4.2.28). Catalysed by purine-nucleoside/S-methyl-5'-thioadenosine phosphorylase / adenosine deaminase: pgeF (F1C79_29945).
Step 6: S-Methyl-5-thio-D-ribose 1-phosphate <=> S-Methyl-5-thio-D-ribulose 1-phosphate (R04420, EC 5.3.1.23). Catalysed by methylthioribose-1-phosphate isomerase: mtnA (F1C79_02135).
Step 7: S-Methyl-5-thio-D-ribulose 1-phosphate => 2,3-Diketo-5-methylthiopentyl-1-phosphate. S-Methyl-5-thio-D-ribulose 1-phosphate <=> 2,3-Diketo-5-methylthiopentyl-1-phosphate + H2O (R07392, EC 4.2.1.109). Catalysed by methylthioribulose-1-phosphate dehydratase: F1C79_03645, F1C79_11295.
Step 8: 2,3-Diketo-5-methylthiopentyl-1-phosphate => 2-Hydroxy-3-keto-5-methylthiopentenyl-1-phosphate. Reaction R07393. No gene is listed for this step.
Step 9: 2-Hydroxy-3-keto-5-methylthiopentenyl-1-phosphate => 1,2-Dihydroxy-5-(methylthio)pent-1-en-3-one. Reaction R07394. No gene is listed for this step.
* Alternative to steps 8-9: 2,3-Diketo-5-methylthiopentyl-1-phosphate => 1,2-Dihydroxy-5-(methylthio)pent-1-en-3-one. 2,3-Diketo-5-methylthiopentyl-1-phosphate + H2O <=> 1,2-Dihydroxy-5-(methylthio)pent-1-en-3-one + Orthophosphate (R07395, EC 3.1.3.77). Catalysed by enolase-phosphatase E1: mtnC (F1C79_03655).
Step 10: 1,2-Dihydroxy-5-(methylthio)pent-1-en-3-one => 4-Methylthio-2-oxobutanoic acid. 1,2-Dihydroxy-5-(methylthio)pent-1-en-3-one + Oxygen <=> 4-Methylthio-2-oxobutanoic acid + Formate (R07364, EC 1.13.11.54). Catalysed by 1,2-dihydroxy-3-keto-5-methylthiopentene dioxygenase: F1C79_03650.
Step 11: 4-Methylthio-2-oxobutanoic acid => L-Methionine. 4-Methylthio-2-oxobutanoic acid + L-Glutamate <=> L-Methionine + 2-Oxoglutarate (R07396, EC 2.6.1.57). Catalysed by aromatic-amino-acid transaminase: F1C79_14255.

## Reaction sequence 2
Step 1: L-Serine <=> O-Acetyl-L-serine. L-Serine + Acetyl-CoA <=> O-Acetyl-L-serine + CoA (R00586, EC 2.3.1.30). Catalysed by serine O-acetyltransferase: F1C79_08475, cysE (F1C79_17175).
Step 2: O-Acetyl-L-serine + Hydrogen sulfide => L-Cysteine. O-Acetyl-L-serine + Hydrogen sulfide <=> L-Cysteine + Acetate (R00897, EC 2.5.1.47). Catalysed by cysteine synthase: cysK (F1C79_15290).

## Reaction sequence 3 (genes listed for only part of it)
Step 1: L-Aspartate => 4-Phospho-L-aspartate. ATP + L-Aspartate <=> ADP + 4-Phospho-L-aspartate (R00480, EC 2.7.2.4). Catalysed by aspartate kinase: F1C79_02335.
Step 2: 4-Phospho-L-aspartate => L-Aspartate 4-semialdehyde. L-Aspartate 4-semialdehyde + Orthophosphate + NADP+ <=> 4-Phospho-L-aspartate + NADPH + H+ (R02291, EC 1.2.1.11). Catalysed by aspartate-semialdehyde dehydrogenase: asd (F1C79_14120).
Step 3: L-Aspartate 4-semialdehyde <=> L-Homoserine. L-Homoserine + NAD+ <=> L-Aspartate 4-semialdehyde + NADH + H+ (R01773, EC 1.1.1.3). Catalysed by homoserine dehydrogenase: F1C79_16835. Alternatively: L-Homoserine + NADP+ <=> L-Aspartate 4-semialdehyde + NADPH + H+ (R01775, EC 1.1.1.3). Catalysed by homoserine dehydrogenase: F1C79_16835.
Step 4: L-Homoserine <=> O-Succinyl-L-homoserine. Succinyl-CoA + L-Homoserine <=> CoA + O-Succinyl-L-homoserine (R01777, EC 2.3.1.46). Catalysed by homoserine O-acetyltransferase/O-succinyltransferase: F1C79_26655.
Step 5: O-Succinyl-L-homoserine => L-Cystathionine. O-Succinyl-L-homoserine + L-Cysteine <=> L-Cystathionine + Succinate (R03260, EC 2.5.1.48). Catalysed by cystathionine gamma-synthase: F1C79_20080.
Step 6: From the product of step 3: L-Homoserine => O-Phospho-L-homoserine. Reaction R01771. No gene is listed for this step.
Step 7: O-Phospho-L-homoserine => L-Cystathionine. Reaction R13363. No gene is listed for this step.
Step 8: L-Cystathionine => L-Homocysteine. Reaction R01286. No gene is listed for this step.
Step 9: L-Homocysteine => L-Methionine. 5-Methyltetrahydrofolate + L-Homocysteine <=> Tetrahydrofolate + L-Methionine (R00946, EC 2.1.1.13). Catalysed by 5-methyltetrahydrofolate--homocysteine methyltransferase: metH (F1C79_04370). Alternatively: 5-Methyltetrahydropteroyltri-L-glutamate + L-Homocysteine <=> Tetrahydropteroyltri-L-glutamate + L-Methionine (R04405, EC 2.1.1.14). Catalysed by 5-methyltetrahydropteroyltriglutamate--homocysteine methyltransferase: metE (F1C79_06715).

## Reaction sequence 4 (genes listed for only part of it)
Step 1: L-Methionine => S-Adenosyl-L-methionine. Reaction R00177 (F1C79_21635), as in step 1 of reaction sequence 1.
Step 2: S-Adenosyl-L-methionine => S-Adenosyl-L-homocysteine. S-Adenosyl-L-methionine + DNA cytosine <=> S-Adenosyl-L-homocysteine + 5-Methylcytosine in DNA (R04858, EC 2.1.1.37). Catalysed by DNA (cytosine-5)-methyltransferase 1: F1C79_31400.
Step 3: S-Adenosyl-L-homocysteine => L-Homocysteine. S-Adenosyl-L-homocysteine + H2O <=> Adenosine + L-Homocysteine (R00192, EC 3.13.2.1). Catalysed by adenosylhomocysteinase: F1C79_21725.
Step 4: L-Serine + L-Homocysteine => L-Cystathionine. Reaction R01290. No gene is listed for this step.

## Further reactions
* L-Cystathionine <=> L-Cysteine. L-Cystathionine + H2O <=> L-Cysteine + Ammonia + 2-Oxobutanoate (R01001, EC 4.4.1.1). Catalysed by cystathionine gamma-lyase: F1C79_26710.
* Methanethiol => L-Methionine. O-Acetyl-L-homoserine + Methanethiol <=> L-Methionine + Acetate (R00651, EC 2.5.1.49). Catalysed by O-acetylhomoserine (thiol)-lyase: F1C79_21355.
* 5'-Methylthioadenosine => 5'-S-Methyl-5'-thioinosine. 5'-Methylthioadenosine + H2O <=> 5'-S-Methyl-5'-thioinosine + Ammonia (R09660, EC 3.5.4.31). Catalysed by 5-methylthioadenosine/S-adenosylhomocysteine deaminase: F1C79_02130.
* 5'-S-Methyl-5'-thioinosine => S-Methyl-5-thio-D-ribose 1-phosphate. 5'-S-Methyl-5'-thioinosine + Orthophosphate <=> Hypoxanthine + S-Methyl-5-thio-D-ribose 1-phosphate (R09668, EC 2.4.2.44). Catalysed by 5'-methylthioinosine phosphorylase: F1C79_13620.
* 1,2-Dihydroxy-5-(methylthio)pent-1-en-3-one => 3-(Methylthio)propanoate. 1,2-Dihydroxy-5-(methylthio)pent-1-en-3-one + Oxygen <=> 3-(Methylthio)propanoate + Formate + CO (R07363, EC 1.13.11.53). Catalysed by 1,2-dihydroxy-3-keto-5-methylthiopentene dioxygenase: F1C79_03650.
* S-Inosyl-L-homocysteine => S-Adenosyl-L-homocysteine. S-Adenosyl-L-homocysteine + H2O <=> S-Inosyl-L-homocysteine + Ammonia (R00193, EC 3.5.4.28). Catalysed by 5-methylthioadenosine/S-adenosylhomocysteine deaminase: F1C79_02130.
* L-Homoserine => O-Acetyl-L-homoserine. Acetyl-CoA + L-Homoserine <=> CoA + O-Acetyl-L-homoserine (R01776, EC 2.3.1.31). Catalysed by homoserine O-acetyltransferase/O-succinyltransferase: F1C79_26655.
* O-Acetyl-L-homoserine => L-Homocysteine. O-Acetyl-L-homoserine + Hydrogen sulfide <=> L-Homocysteine + Acetate (R01287, EC 2.5.1.49). Catalysed by O-acetylhomoserine (thiol)-lyase: F1C79_21355.
* O-Acetyl-L-homoserine => L-Homocysteine. O-Acetyl-L-homoserine + Thiosulfate + Thioredoxin + H+ <=> L-Homocysteine + Sulfite + Thioredoxin disulfide + Acetate (R02026). Catalysed by cystathionine gamma-synthase: F1C79_20080; O-acetylhomoserine (thiol)-lyase: F1C79_21355.
* O-Acetyl-L-homoserine => L-Cystathionine. O-Acetyl-L-homoserine + L-Cysteine <=> L-Cystathionine + Acetate (R03217, EC 2.5.1.48). Catalysed by cystathionine gamma-synthase: F1C79_20080.
* O-Succinyl-L-homoserine => 2-Oxobutanoate. O-Succinyl-L-homoserine + H2O <=> 2-Oxobutanoate + Succinate + Ammonia (R00999, EC 2.5.1.48). Catalysed by cystathionine gamma-synthase: F1C79_20080.
* 2-Oxobutanoate <=> (S)-2-Aminobutanoate. (S)-2-Aminobutanoate + 2-Oxoglutarate <=> 2-Oxobutanoate + L-Glutamate (R10991, EC 2.6.1.42). Catalysed by branched-chain amino acid aminotransferase: F1C79_28915.
* (S)-2-Aminobutanoate => gamma-L-Glutamyl-L-2-aminobutyrate. ATP + L-Glutamate + (S)-2-Aminobutanoate <=> ADP + Orthophosphate + gamma-L-Glutamyl-L-2-aminobutyrate (R10993, EC 6.3.2.2). Catalysed by glutamate---cysteine ligase: gshA (F1C79_22605).
* O-Succinyl-L-homoserine => L-Homocysteine. O-Succinyl-L-homoserine + Hydrogen sulfide <=> L-Homocysteine + Succinate (R01288, EC 2.5.1.48, 2.5.1.-). Catalysed by cystathionine gamma-synthase: F1C79_20080; O-succinylhomoserine sulfhydrylase: F1C79_14065.
* L-Cysteine <=> Pyruvate. L-Cysteine + H2O <=> Hydrogen sulfide + Pyruvate + Ammonia (R00782, EC 4.4.1.1). Catalysed by cystathionine gamma-lyase: F1C79_26710.
* Mercaptopyruvate => Pyruvate. Mercaptopyruvate + Thioredoxin <=> Hydrogen sulfide + Pyruvate + Thioredoxin disulfide (R03105, EC 2.8.1.2). Catalysed by thiosulfate/3-mercaptopyruvate sulfurtransferase: F1C79_15390, F1C79_21015.
* L-Cysteine <=> D-Cysteine (R00903, EC 5.1.1.10). Catalysed by amino-acid racemase: F1C79_00710.
* D-Cysteine => Pyruvate. D-Cysteine + H2O <=> Hydrogen sulfide + Ammonia + Pyruvate (R01874, EC 4.4.1.15). Catalysed by D-cysteine desulfhydrase: F1C79_16405.
* L-Cystine => Thiocysteine. L-Cystine + H2O <=> Pyruvate + Ammonia + Thiocysteine (R02408, EC 4.4.1.1). Catalysed by cystathionine gamma-lyase: F1C79_26710.
* L-Serine => Dehydroalanine. L-Serine <=> Dehydroalanine + H2O (R00590, EC 4.3.1.17). Catalysed by L-serine dehydratase: F1C79_00295, F1C79_24230.
* O-Phospho-L-serine <=> 3-Phosphonooxypyruvate. O-Phospho-L-serine + 2-Oxoglutarate <=> 3-Phosphonooxypyruvate + L-Glutamate (R04173, EC 2.6.1.52). Catalysed by phosphoserine aminotransferase: serC (F1C79_02145).
* 3-Phosphonooxypyruvate <=> 3-Phospho-D-glycerate. 3-Phospho-D-glycerate + NAD+ <=> 3-Phosphonooxypyruvate + NADH + H+ (R01513, EC 1.1.1.95). Catalysed by D-3-phosphoglycerate dehydrogenase / 2-oxoglutarate reductase: F1C79_06155, serA (F1C79_22780).
* O-Phospho-L-serine => L-Cysteine. O-Phospho-L-serine + Hydrogen sulfide <=> L-Cysteine + Orthophosphate (R07274, EC 2.5.1.47). Catalysed by cysteine synthase: cysK.
* O-Acetyl-L-serine => S-Sulfo-L-cysteine. O-Acetyl-L-serine + Thiosulfate <=> S-Sulfo-L-cysteine + Acetate (R03132, EC 2.5.1.144). Catalysed by S-sulfo-L-cysteine synthase (O-acetyl-L-serine-dependent): cysM (F1C79_15450).
* L-Methionine S-oxide => L-Methionine. L-Methionine + Thioredoxin disulfide + H2O <=> L-Methionine S-oxide + Thioredoxin (R02025, EC 1.8.4.14). Catalysed by L-methionine (R)-S-oxide reductase: F1C79_12955.

The pathway described above: Cysteine and methionine metabolism - Pseudomonas denitrificans (nom. rej.)
KEGG pathway pden00270
Class: Metabolism > Amino acid metabolism

## Modules complete in this genome
* Cysteine biosynthesis, serine => cysteine (M00021)
* Methionine salvage pathway (M00034)
